Pathway: Bacterial secretion system - Leptotrichia rugosa
KEGG pathway lrug03070
Organism: Leptotrichia rugosa (Prokaryotes > Bacteria > Fusobacteriota > Leptotrichia)
Projected from a reference pathway through KEGG orthologs, so not all of it need apply to this organism.
Only part of this genome's gene assignments is listed here.
Class: Environmental Information Processing > Membrane transport

Gram-negative bacteria secrete a wide range of proteins whose functions include biogenesis of organelles, such as pilli and flagella, nutrient acquisition, virulence, and efflux of drugs and other toxins. Six distinct secretion systems have been shown to mediate protein export through the inner and outer membranes of Gram-negative bacteria. These pathways are highly conserved throughout the Gram-negative bacterial species. In Gram-positive bacteria, secreted proteins are commonly translocated across the single membrane by the Sec pathway or the two-arginine (Tat) pathway.

Genes:
secA (AB8B22_04960): preprotein translocase subunit SecA [K03070; EC 7.4.2.8]
secF (AB8B22_03545): preprotein translocase subunit SecF [K03074]
secG (AB8B22_03290): preprotein translocase subunit SecG [K03075]
secY (AB8B22_10250): preprotein translocase subunit SecY [K03076]
ffh (AB8B22_01690): signal recognition particle subunit SRP54 [K03106; EC 3.6.5.4]
ftsY (AB8B22_09855): fused signal recognition particle receptor [K03110]
tatC (AB8B22_05590): sec-independent protein translocase protein TatC [K03118]
yajC (AB8B22_09950): preprotein translocase subunit YajC [K03210]
